Regulon: Glyma.15G259400 targets (part 1 of 2)
Species: Glycine max
Database: PlantRegMap
Method: promoter scan with the factor's binding motif, no further support

Genes with the motif in their promoter (3120):
Glyma.01G000200, Glyma.01G000300, Glyma.01G002400, Glyma.01G002700, Glyma.01G008200, Glyma.01G008400, Glyma.01G009500, Glyma.01G011000, Glyma.01G012900, Glyma.01G013000, Glyma.01G013800, Glyma.01G017200, Glyma.01G018100, Glyma.01G018500, Glyma.01G019200, Glyma.01G019300, Glyma.01G019800, Glyma.01G023800, Glyma.01G028800, Glyma.01G028900, Glyma.01G038000, Glyma.01G039300, Glyma.01G039600, Glyma.01G043000, Glyma.01G044200,
Glyma.01G050200, Glyma.01G051100, Glyma.01G052100, Glyma.01G053800, Glyma.01G060700, Glyma.01G062500, Glyma.01G066000, Glyma.01G066300, Glyma.01G071400, Glyma.01G072100, Glyma.01G076100, Glyma.01G077000, Glyma.01G080200, Glyma.01G081000, Glyma.01G086900, Glyma.01G087200, Glyma.01G088400, Glyma.01G088600, Glyma.01G088900, Glyma.01G089400, Glyma.01G091600, Glyma.01G093000, Glyma.01G094500, Glyma.01G094900, Glyma.01G095300,
Glyma.01G097700, Glyma.01G099100, Glyma.01G099200, Glyma.01G100700, Glyma.01G102600, Glyma.01G103900, Glyma.01G104900, Glyma.01G107600, Glyma.01G109100, Glyma.01G110300, Glyma.01G111900, Glyma.01G114300, Glyma.01G115300, Glyma.01G115900, Glyma.01G116000, Glyma.01G120500, Glyma.01G121300, Glyma.01G121600, Glyma.01G122400, Glyma.01G123700, Glyma.01G132000, Glyma.01G134200, Glyma.01G135800, Glyma.01G140500, Glyma.01G142400,
Glyma.01G143700, Glyma.01G144300, Glyma.01G145700, Glyma.01G146400, Glyma.01G146900, Glyma.01G147000, Glyma.01G152400, Glyma.01G156600, Glyma.01G161100, Glyma.01G161400, Glyma.01G164300, Glyma.01G165100, Glyma.01G166200, Glyma.01G168800, Glyma.01G172100, Glyma.01G174100, Glyma.01G177100, Glyma.01G177300, Glyma.01G178300, Glyma.01G179100, Glyma.01G183300, Glyma.01G187700, Glyma.01G188300, Glyma.01G191000, Glyma.01G192600,
Glyma.01G193000, Glyma.01G196000, Glyma.01G197800, Glyma.01G198100, Glyma.01G202800, Glyma.01G203000, Glyma.01G203200, Glyma.01G206800, Glyma.01G207200, Glyma.01G210400, Glyma.01G211600, Glyma.01G215500, Glyma.01G216400, Glyma.01G219500, Glyma.01G220400, Glyma.01G220500, Glyma.01G223900, Glyma.01G224100, Glyma.01G225800, Glyma.01G227000, Glyma.01G229700, Glyma.01G231000, Glyma.01G231100, Glyma.01G231900, Glyma.01G233500,
Glyma.01G233700, Glyma.01G235000, Glyma.01G236000, Glyma.01G239400, Glyma.01G239600, Glyma.01G241500, Glyma.01G244000, Glyma.01G244500, Glyma.01G245000, Glyma.02G000900, Glyma.02G006100, Glyma.02G009100, Glyma.02G009500, Glyma.02G011000, Glyma.02G012300, Glyma.02G013600, Glyma.02G013800, Glyma.02G014300, Glyma.02G014700, Glyma.02G017500, Glyma.02G017900, Glyma.02G018800, Glyma.02G019000, Glyma.02G020200, Glyma.02G020600,
Glyma.02G021500, Glyma.02G025800, Glyma.02G027300, Glyma.02G027600, Glyma.02G028000, Glyma.02G032700, Glyma.02G032800, Glyma.02G033200, Glyma.02G038300, Glyma.02G041100, Glyma.02G041300, Glyma.02G043400, Glyma.02G043900, Glyma.02G045800, Glyma.02G047400, Glyma.02G049400, Glyma.02G050000, Glyma.02G050400, Glyma.02G052100, Glyma.02G053300, Glyma.02G054900, Glyma.02G060700, Glyma.02G065900, Glyma.02G067400, Glyma.02G067800,
Glyma.02G068200, Glyma.02G070200, Glyma.02G075000, Glyma.02G080400, Glyma.02G083100, Glyma.02G083700, Glyma.02G088100, Glyma.02G097000, Glyma.02G098700, Glyma.02G098900, Glyma.02G099600, Glyma.02G101500, Glyma.02G102400, Glyma.02G107500, Glyma.02G109700, Glyma.02G112100, Glyma.02G112400, Glyma.02G114500, Glyma.02G115600, Glyma.02G127200, Glyma.02G128500, Glyma.02G130300, Glyma.02G130400, Glyma.02G134000, Glyma.02G134400,
Glyma.02G134700, Glyma.02G136000, Glyma.02G136500, Glyma.02G137000, Glyma.02G143200, Glyma.02G145200, Glyma.02G145300, Glyma.02G148400, Glyma.02G151200, Glyma.02G151600, Glyma.02G152600, Glyma.02G154100, Glyma.02G158700, Glyma.02G159500, Glyma.02G162400, Glyma.02G162800, Glyma.02G163000, Glyma.02G163200, Glyma.02G163600, Glyma.02G163700, Glyma.02G164800, Glyma.02G166300, Glyma.02G170500, Glyma.02G171100, Glyma.02G171700,
Glyma.02G171800, Glyma.02G172100, Glyma.02G172200, Glyma.02G173200, Glyma.02G181900, Glyma.02G184700, Glyma.02G185800, Glyma.02G188400, Glyma.02G190600, Glyma.02G190900, Glyma.02G195800, Glyma.02G198200, Glyma.02G200400, Glyma.02G202100, Glyma.02G203200, Glyma.02G204100, Glyma.02G206300, Glyma.02G206700, Glyma.02G207000, Glyma.02G207100, Glyma.02G208800, Glyma.02G212800, Glyma.02G213200, Glyma.02G213300, Glyma.02G214000,
Glyma.02G217600, Glyma.02G217900, Glyma.02G218500, Glyma.02G220700, Glyma.02G221000, Glyma.02G222300, Glyma.02G223700, Glyma.02G224100, Glyma.02G225300, Glyma.02G228800, Glyma.02G229300, Glyma.02G230000, Glyma.02G233300, Glyma.02G233500, Glyma.02G234900, Glyma.02G235700, Glyma.02G238800, Glyma.02G242700, Glyma.02G243100, Glyma.02G246600, Glyma.02G252400, Glyma.02G252900, Glyma.02G255500, Glyma.02G262100, Glyma.02G262500,
Glyma.02G267800, Glyma.02G270900, Glyma.02G271400, Glyma.02G274800, Glyma.02G275400, Glyma.02G276100, Glyma.02G277200, Glyma.02G277300, Glyma.02G281600, Glyma.02G282000, Glyma.02G282600, Glyma.02G283400, Glyma.02G285600, Glyma.02G286900, Glyma.02G287400, Glyma.02G287900, Glyma.02G289600, Glyma.02G291000, Glyma.02G294500, Glyma.02G297000, Glyma.02G298600, Glyma.02G300700, Glyma.02G306200, Glyma.02G306800, Glyma.02G308300,
Glyma.02G309600, Glyma.02G310500, Glyma.03G000100, Glyma.03G000200, Glyma.03G002000, Glyma.03G004700, Glyma.03G005900, Glyma.03G010800, Glyma.03G011900, Glyma.03G020100, Glyma.03G020500, Glyma.03G021100, Glyma.03G023000, Glyma.03G027500, Glyma.03G029300, Glyma.03G031700, Glyma.03G032400, Glyma.03G033600, Glyma.03G034700, Glyma.03G036500, Glyma.03G037400, Glyma.03G037900, Glyma.03G038500, Glyma.03G038700, Glyma.03G039100,
Glyma.03G040100, Glyma.03G040400, Glyma.03G041700, Glyma.03G042700, Glyma.03G043000, Glyma.03G043200, Glyma.03G043500, Glyma.03G043600, Glyma.03G043900, Glyma.03G044000, Glyma.03G044500, Glyma.03G044600, Glyma.03G044800, Glyma.03G046900, Glyma.03G047100, Glyma.03G048400, Glyma.03G048600, Glyma.03G049000, Glyma.03G049800, Glyma.03G050400, Glyma.03G050700, Glyma.03G051900, Glyma.03G053500, Glyma.03G054100, Glyma.03G059000,
Glyma.03G059400, Glyma.03G060200, Glyma.03G070600, Glyma.03G071200, Glyma.03G072300, Glyma.03G073800, Glyma.03G077300, Glyma.03G078400, Glyma.03G081000, Glyma.03G082700, Glyma.03G085500, Glyma.03G087900, Glyma.03G093200, Glyma.03G102000, Glyma.03G102100, Glyma.03G103500, Glyma.03G103800, Glyma.03G111000, Glyma.03G111400, Glyma.03G111600, Glyma.03G113700, Glyma.03G114800, Glyma.03G115200, Glyma.03G116800, Glyma.03G117200,
Glyma.03G117900, Glyma.03G118400, Glyma.03G120300, Glyma.03G121900, Glyma.03G122000, Glyma.03G122700, Glyma.03G124600, Glyma.03G125000, Glyma.03G126100, Glyma.03G128300, Glyma.03G132300, Glyma.03G133500, Glyma.03G136200, Glyma.03G137100, Glyma.03G140400, Glyma.03G140600, Glyma.03G146100, Glyma.03G146200, Glyma.03G146400, Glyma.03G146700, Glyma.03G147900, Glyma.03G149100, Glyma.03G150300, Glyma.03G153400, Glyma.03G154600,
Glyma.03G154700, Glyma.03G154800, Glyma.03G155600, Glyma.03G155700, Glyma.03G156700, Glyma.03G158100, Glyma.03G161400, Glyma.03G161800, Glyma.03G167000, Glyma.03G170500, Glyma.03G171700, Glyma.03G172000, Glyma.03G172500, Glyma.03G173000, Glyma.03G173100, Glyma.03G173700, Glyma.03G180100, Glyma.03G180600, Glyma.03G181200, Glyma.03G185800, Glyma.03G189900, Glyma.03G191300, Glyma.03G191500, Glyma.03G193500, Glyma.03G195800,
Glyma.03G203300, Glyma.03G203600, Glyma.03G208200, Glyma.03G213800, Glyma.03G216200, Glyma.03G217100, Glyma.03G219800, Glyma.03G221200, Glyma.03G222000, Glyma.03G223900, Glyma.03G231400, Glyma.03G232600, Glyma.03G233000, Glyma.03G238200, Glyma.03G239500, Glyma.03G244200, Glyma.03G245600, Glyma.03G246900, Glyma.03G250000, Glyma.03G252100, Glyma.03G252800, Glyma.03G253500, Glyma.03G253600, Glyma.03G255800, Glyma.04G000200,
Glyma.04G003300, Glyma.04G005600, Glyma.04G008700, Glyma.04G010100, Glyma.04G010300, Glyma.04G012300, Glyma.04G015600, Glyma.04G019400, Glyma.04G019700, Glyma.04G020100, Glyma.04G020200, Glyma.04G021500, Glyma.04G028600, Glyma.04G032600, Glyma.04G033400, Glyma.04G034600, Glyma.04G035400, Glyma.04G036200, Glyma.04G037900, Glyma.04G042500, Glyma.04G045000, Glyma.04G046700, Glyma.04G047000, Glyma.04G047900, Glyma.04G048100,
Glyma.04G051400, Glyma.04G052100, Glyma.04G056800, Glyma.04G058500, Glyma.04G058900, Glyma.04G065500, Glyma.04G065800, Glyma.04G070100, Glyma.04G073000, Glyma.04G074200, Glyma.04G074600, Glyma.04G074700, Glyma.04G075600, Glyma.04G076500, Glyma.04G077100, Glyma.04G077700, Glyma.04G078800, Glyma.04G081400, Glyma.04G082300, Glyma.04G083100, Glyma.04G084000, Glyma.04G084500, Glyma.04G088600, Glyma.04G090200, Glyma.04G091400,
Glyma.04G091600, Glyma.04G091700, Glyma.04G092300, Glyma.04G092900, Glyma.04G093600, Glyma.04G098100, Glyma.04G100400, Glyma.04G101800, Glyma.04G106100, Glyma.04G106800, Glyma.04G108100, Glyma.04G110000, Glyma.04G112600, Glyma.04G114300, Glyma.04G114600, Glyma.04G115700, Glyma.04G116200, Glyma.04G117100, Glyma.04G119000, Glyma.04G120500, Glyma.04G122600, Glyma.04G122800, Glyma.04G125300, Glyma.04G127100, Glyma.04G135700,
Glyma.04G135900, Glyma.04G145200, Glyma.04G146700, Glyma.04G146900, Glyma.04G147300, Glyma.04G150300, Glyma.04G150700, Glyma.04G150900, Glyma.04G151200, Glyma.04G152500, Glyma.04G153300, Glyma.04G153700, Glyma.04G154400, Glyma.04G155900, Glyma.04G157100, Glyma.04G157400, Glyma.04G158400, Glyma.04G158600, Glyma.04G160400, Glyma.04G161100, Glyma.04G161300, Glyma.04G167500, Glyma.04G167600, Glyma.04G167700, Glyma.04G169100,
Glyma.04G170000, Glyma.04G171900, Glyma.04G172100, Glyma.04G173100, Glyma.04G173200, Glyma.04G173300, Glyma.04G173900, Glyma.04G174600, Glyma.04G180000, Glyma.04G184600, Glyma.04G184700, Glyma.04G187900, Glyma.04G188300, Glyma.04G190600, Glyma.04G190900, Glyma.04G191800, Glyma.04G193300, Glyma.04G193400, Glyma.04G195400, Glyma.04G196100, Glyma.04G196900, Glyma.04G199600, Glyma.04G200400, Glyma.04G200500, Glyma.04G200600,
Glyma.04G201700, Glyma.04G202200, Glyma.04G204100, Glyma.04G206400, Glyma.04G206600, Glyma.04G208700, Glyma.04G208900, Glyma.04G215900, Glyma.04G219100, Glyma.04G221200, Glyma.04G221400, Glyma.04G225800, Glyma.04G227800, Glyma.04G228000, Glyma.04G228500, Glyma.04G236000, Glyma.04G241200, Glyma.04G242500, Glyma.04G246700, Glyma.04G248300, Glyma.04G249100, Glyma.04G250700, Glyma.04G253900, Glyma.04G254500, Glyma.04G254600,
Glyma.05G001400, Glyma.05G004500, Glyma.05G006100, Glyma.05G006700, Glyma.05G008300, Glyma.05G009400, Glyma.05G012400, Glyma.05G016700, Glyma.05G018000, Glyma.05G018900, Glyma.05G021600, Glyma.05G022600, Glyma.05G023200, Glyma.05G030600, Glyma.05G032000, Glyma.05G033300, Glyma.05G035800, Glyma.05G037900, Glyma.05G039000, Glyma.05G040400, Glyma.05G042100, Glyma.05G042700, Glyma.05G043800, Glyma.05G049700, Glyma.05G049800,
Glyma.05G052100, Glyma.05G053100, Glyma.05G053200, Glyma.05G057100, Glyma.05G058700, Glyma.05G058800, Glyma.05G058900, Glyma.05G060500, Glyma.05G061500, Glyma.05G061900, Glyma.05G062300, Glyma.05G063200, Glyma.05G063300, Glyma.05G064500, Glyma.05G065300, Glyma.05G065400, Glyma.05G066300, Glyma.05G067500, Glyma.05G068100, Glyma.05G068900, Glyma.05G071100, Glyma.05G072700, Glyma.05G072800, Glyma.05G073600, Glyma.05G077400,
Glyma.05G078500, Glyma.05G083300, Glyma.05G084700, Glyma.05G085700, Glyma.05G086300, Glyma.05G086800, Glyma.05G088900, Glyma.05G090500, Glyma.05G090700, Glyma.05G091400, Glyma.05G092400, Glyma.05G093200, Glyma.05G094000, Glyma.05G094500, Glyma.05G094700, Glyma.05G097600, Glyma.05G102500, Glyma.05G105800, Glyma.05G116000, Glyma.05G117900, Glyma.05G118500, Glyma.05G118800, Glyma.05G122000, Glyma.05G123800, Glyma.05G125500,
Glyma.05G132900, Glyma.05G134100, Glyma.05G135600, Glyma.05G137200, Glyma.05G140200, Glyma.05G141400, Glyma.05G143700, Glyma.05G143900, Glyma.05G144900, Glyma.05G149200, Glyma.05G150400, Glyma.05G151200, Glyma.05G152000, Glyma.05G152100, Glyma.05G156700, Glyma.05G157600, Glyma.05G159300, Glyma.05G159900, Glyma.05G166600, Glyma.05G168500, Glyma.05G171100, Glyma.05G173900, Glyma.05G174500, Glyma.05G176400, Glyma.05G177700,
Glyma.05G180000, Glyma.05G180900, Glyma.05G181000, Glyma.05G181800, Glyma.05G183600, Glyma.05G184600, Glyma.05G185400, Glyma.05G186100, Glyma.05G188900, Glyma.05G189800, Glyma.05G190700, Glyma.05G194400, Glyma.05G195300, Glyma.05G196200, Glyma.05G197100, Glyma.05G201100, Glyma.05G201600, Glyma.05G202400, Glyma.05G205500, Glyma.05G209000, Glyma.05G209100, Glyma.05G211800, Glyma.05G213400, Glyma.05G215700, Glyma.05G221600,
Glyma.05G222200, Glyma.05G225000, Glyma.05G225600, Glyma.05G228900, Glyma.05G231000, Glyma.05G231200, Glyma.05G231900, Glyma.05G234900, Glyma.05G235300, Glyma.05G236700, Glyma.05G241100, Glyma.05G241600, Glyma.05G245500, Glyma.05G245900, Glyma.05G246300, Glyma.06G001800, Glyma.06G011600, Glyma.06G011800, Glyma.06G015000, Glyma.06G015600, Glyma.06G017200, Glyma.06G017800, Glyma.06G019400, Glyma.06G021300, Glyma.06G022800,
Glyma.06G023200, Glyma.06G023500, Glyma.06G024800, Glyma.06G027700, Glyma.06G037300, Glyma.06G037800, Glyma.06G038900, Glyma.06G041200, Glyma.06G041700, Glyma.06G044800, Glyma.06G045600, Glyma.06G050100, Glyma.06G057300, Glyma.06G057600, Glyma.06G059300, Glyma.06G059600, Glyma.06G060300, Glyma.06G060400, Glyma.06G061800, Glyma.06G065100, Glyma.06G067200, Glyma.06G072700, Glyma.06G074100, Glyma.06G076800, Glyma.06G079300,
Glyma.06G080400, Glyma.06G086100, Glyma.06G086500, Glyma.06G087300, Glyma.06G093600, Glyma.06G095500, Glyma.06G097100, Glyma.06G099800, Glyma.06G101100, Glyma.06G104200, Glyma.06G104700, Glyma.06G106000, Glyma.06G108300, Glyma.06G109700, Glyma.06G113900, Glyma.06G114000, Glyma.06G118600, Glyma.06G120000, Glyma.06G120100, Glyma.06G124500, Glyma.06G125600, Glyma.06G126600, Glyma.06G128600, Glyma.06G128900, Glyma.06G130900,
Glyma.06G131600, Glyma.06G132100, Glyma.06G132800, Glyma.06G133000, Glyma.06G137100, Glyma.06G137800, Glyma.06G144000, Glyma.06G147200, Glyma.06G151100, Glyma.06G152300, Glyma.06G152700, Glyma.06G154700, Glyma.06G155700, Glyma.06G157000, Glyma.06G157400, Glyma.06G158500, Glyma.06G158600, Glyma.06G161500, Glyma.06G164600, Glyma.06G164700, Glyma.06G166000, Glyma.06G166600, Glyma.06G168600, Glyma.06G170200, Glyma.06G170800,
Glyma.06G172100, Glyma.06G178100, Glyma.06G179300, Glyma.06G179600, Glyma.06G180500, Glyma.06G184800, Glyma.06G186800, Glyma.06G188500, Glyma.06G190100, Glyma.06G191800, Glyma.06G194700, Glyma.06G195300, Glyma.06G197300, Glyma.06G198100, Glyma.06G198200, Glyma.06G201400, Glyma.06G204400, Glyma.06G204500, Glyma.06G205100, Glyma.06G206100, Glyma.06G208300, Glyma.06G210600, Glyma.06G216100, Glyma.06G217900, Glyma.06G219900,
Glyma.06G223100, Glyma.06G224000, Glyma.06G226200, Glyma.06G226300, Glyma.06G227500, Glyma.06G228800, Glyma.06G231000, Glyma.06G232900, Glyma.06G235900, Glyma.06G241700, Glyma.06G244600, Glyma.06G245300, Glyma.06G249600, Glyma.06G250000, Glyma.06G251100, Glyma.06G252900, Glyma.06G253000, Glyma.06G254300, Glyma.06G258300, Glyma.06G258400, Glyma.06G259800, Glyma.06G260000, Glyma.06G260100, Glyma.06G262500, Glyma.06G262900,
Glyma.06G263500, Glyma.06G267900, Glyma.06G268400, Glyma.06G269000, Glyma.06G269800, Glyma.06G274100, Glyma.06G274800, Glyma.06G277100, Glyma.06G277300, Glyma.06G280900, Glyma.06G285000, Glyma.06G286800, Glyma.06G288000, Glyma.06G290600, Glyma.06G293500, Glyma.06G294300, Glyma.06G297900, Glyma.06G298800, Glyma.06G299700, Glyma.06G301600, Glyma.06G303800, Glyma.06G306000, Glyma.06G308000, Glyma.06G308800, Glyma.06G310500,
Glyma.06G311400, Glyma.06G312200, Glyma.06G313800, Glyma.06G315600, Glyma.06G316000, Glyma.06G316100, Glyma.06G316500, Glyma.06G324800, Glyma.06G325300, Glyma.07G001600, Glyma.07G005300, Glyma.07G007500, Glyma.07G014000, Glyma.07G016800, Glyma.07G017900, Glyma.07G019800, Glyma.07G026200, Glyma.07G026900, Glyma.07G028600, Glyma.07G030800, Glyma.07G030900, Glyma.07G032000, Glyma.07G033100, Glyma.07G037600, Glyma.07G038400,
Glyma.07G041000, Glyma.07G045900, Glyma.07G047600, Glyma.07G050000, Glyma.07G051100, Glyma.07G051500, Glyma.07G051900, Glyma.07G052000, Glyma.07G052700, Glyma.07G053000, Glyma.07G054600, Glyma.07G055700, Glyma.07G056400, Glyma.07G057800, Glyma.07G058800, Glyma.07G058900, Glyma.07G059900, Glyma.07G060000, Glyma.07G064100, Glyma.07G064500, Glyma.07G065300, Glyma.07G065500, Glyma.07G066300, Glyma.07G069400, Glyma.07G071200,
Glyma.07G072000, Glyma.07G079900, Glyma.07G081200, Glyma.07G081900, Glyma.07G082400, Glyma.07G086700, Glyma.07G087400, Glyma.07G088300, Glyma.07G089100, Glyma.07G090900, Glyma.07G091300, Glyma.07G091800, Glyma.07G094300, Glyma.07G094900, Glyma.07G095900, Glyma.07G101000, Glyma.07G102500, Glyma.07G103900, Glyma.07G109100, Glyma.07G118500, Glyma.07G120300, Glyma.07G123100, Glyma.07G124100, Glyma.07G129600, Glyma.07G129900,
Glyma.07G131700, Glyma.07G138800, Glyma.07G140100, Glyma.07G146200, Glyma.07G148400, Glyma.07G151400, Glyma.07G151700, Glyma.07G156100, Glyma.07G157100, Glyma.07G157200, Glyma.07G161600, Glyma.07G166200, Glyma.07G169500, Glyma.07G173800, Glyma.07G175300, Glyma.07G178100, Glyma.07G178200, Glyma.07G178700, Glyma.07G179300, Glyma.07G179800, Glyma.07G180100, Glyma.07G180700, Glyma.07G181900, Glyma.07G182100, Glyma.07G184100,
Glyma.07G184300, Glyma.07G185600, Glyma.07G187500, Glyma.07G188800, Glyma.07G193100, Glyma.07G193700, Glyma.07G193900, Glyma.07G196300, Glyma.07G198800, Glyma.07G200000, Glyma.07G201800, Glyma.07G202400, Glyma.07G208300, Glyma.07G210300, Glyma.07G210800, Glyma.07G211000, Glyma.07G211200, Glyma.07G212500, Glyma.07G214900, Glyma.07G222300, Glyma.07G227500, Glyma.07G227900, Glyma.07G228500, Glyma.07G228600, Glyma.07G232400,
Glyma.07G232500, Glyma.07G232900, Glyma.07G236600, Glyma.07G236800, Glyma.07G237900, Glyma.07G238100, Glyma.07G238700, Glyma.07G242200, Glyma.07G247200, Glyma.07G248000, Glyma.07G253400, Glyma.07G256400, Glyma.07G261700, Glyma.07G264400, Glyma.07G264500, Glyma.07G264800, Glyma.07G268300, Glyma.07G268400, Glyma.07G269600, Glyma.07G270600, Glyma.07G271300, Glyma.07G273000, Glyma.08G001200, Glyma.08G005000, Glyma.08G009600,
Glyma.08G015800, Glyma.08G017200, Glyma.08G019700, Glyma.08G019900, Glyma.08G022500, Glyma.08G022900, Glyma.08G024100, Glyma.08G029100, Glyma.08G029800, Glyma.08G030300, Glyma.08G036000, Glyma.08G038500, Glyma.08G039300, Glyma.08G042200, Glyma.08G042800, Glyma.08G048300, Glyma.08G052000, Glyma.08G052400, Glyma.08G054600, Glyma.08G054700, Glyma.08G057400, Glyma.08G058800, Glyma.08G063400, Glyma.08G066000, Glyma.08G073600,
Glyma.08G074300, Glyma.08G075100, Glyma.08G077800, Glyma.08G078800, Glyma.08G086300, Glyma.08G087200, Glyma.08G087300, Glyma.08G090400, Glyma.08G091900, Glyma.08G094500, Glyma.08G100400, Glyma.08G101300, Glyma.08G102800, Glyma.08G103300, Glyma.08G104800, Glyma.08G106500, Glyma.08G107000, Glyma.08G108800, Glyma.08G109200, Glyma.08G110400, Glyma.08G110500, Glyma.08G110700, Glyma.08G114800, Glyma.08G126400, Glyma.08G127500,
Glyma.08G127700, Glyma.08G130600, Glyma.08G136200, Glyma.08G137500, Glyma.08G140200, Glyma.08G140800, Glyma.08G142300, Glyma.08G142600, Glyma.08G144200, Glyma.08G144400, Glyma.08G146000, Glyma.08G146600, Glyma.08G147100, Glyma.08G148900, Glyma.08G150900, Glyma.08G151500, Glyma.08G151800, Glyma.08G154400, Glyma.08G154600, Glyma.08G156500, Glyma.08G157000, Glyma.08G157100, Glyma.08G168300, Glyma.08G169500, Glyma.08G173300,
Glyma.08G174800, Glyma.08G175300, Glyma.08G175700, Glyma.08G179700, Glyma.08G182500, Glyma.08G187200, Glyma.08G189700, Glyma.08G190200, Glyma.08G190300, Glyma.08G195900, Glyma.08G197000, Glyma.08G200800, Glyma.08G202800, Glyma.08G204400, Glyma.08G205600, Glyma.08G208100, Glyma.08G209100, Glyma.08G210700, Glyma.08G215700, Glyma.08G215900, Glyma.08G216100, Glyma.08G219600, Glyma.08G221900, Glyma.08G223300, Glyma.08G225700,
Glyma.08G225800, Glyma.08G226900, Glyma.08G232100, Glyma.08G233000, Glyma.08G236800, Glyma.08G238800, Glyma.08G238900, Glyma.08G241200, Glyma.08G244900, Glyma.08G245000, Glyma.08G245200, Glyma.08G245300, Glyma.08G247200, Glyma.08G249000, Glyma.08G251300, Glyma.08G251900, Glyma.08G254500, Glyma.08G255200, Glyma.08G258800, Glyma.08G260200, Glyma.08G262100, Glyma.08G263000, Glyma.08G263800, Glyma.08G265100, Glyma.08G265300,
Glyma.08G265400, Glyma.08G267300, Glyma.08G269700, Glyma.08G270500, Glyma.08G270600, Glyma.08G273100, Glyma.08G277500, Glyma.08G279000, Glyma.08G280900, Glyma.08G281000, Glyma.08G281100, Glyma.08G281500, Glyma.08G282100, Glyma.08G282800, Glyma.08G284100, Glyma.08G286000, Glyma.08G287200, Glyma.08G291800, Glyma.08G292100, Glyma.08G292800, Glyma.08G296300, Glyma.08G297300, Glyma.08G300000, Glyma.08G302400, Glyma.08G304200,
Glyma.08G304700, Glyma.08G306100, Glyma.08G309200, Glyma.08G309500, Glyma.08G310600, Glyma.08G312300, Glyma.08G312800, Glyma.08G314500, Glyma.08G316400, Glyma.08G318300, Glyma.08G319600, Glyma.08G320800, Glyma.08G328400, Glyma.08G330900, Glyma.08G333400, Glyma.08G335600, Glyma.08G336100, Glyma.08G337300, Glyma.08G337400, Glyma.08G339800, Glyma.08G344000, Glyma.08G345300, Glyma.08G346400, Glyma.08G348200, Glyma.08G352400,
Glyma.08G358400, Glyma.08G358800, Glyma.08G359500, Glyma.08G360000, Glyma.08G362300, Glyma.08G363300, Glyma.08G367500, Glyma.09G000500, Glyma.09G004200, Glyma.09G007600, Glyma.09G008000, Glyma.09G009600, Glyma.09G011600, Glyma.09G012700, Glyma.09G019700, Glyma.09G020300, Glyma.09G022100, Glyma.09G027000, Glyma.09G027300, Glyma.09G027800, Glyma.09G028400, Glyma.09G028700, Glyma.09G035700, Glyma.09G036200, Glyma.09G036500,
Glyma.09G038200, Glyma.09G038400, Glyma.09G041500, Glyma.09G048100, Glyma.09G053800, Glyma.09G054100, Glyma.09G057500, Glyma.09G057700, Glyma.09G058600, Glyma.09G060100, Glyma.09G060300, Glyma.09G060600, Glyma.09G060700, Glyma.09G061100, Glyma.09G061900, Glyma.09G068000, Glyma.09G072000, Glyma.09G075200, Glyma.09G075900, Glyma.09G078700, Glyma.09G079300, Glyma.09G083200, Glyma.09G085900, Glyma.09G086300, Glyma.09G086400,
Glyma.09G087000, Glyma.09G094200, Glyma.09G094900, Glyma.09G096900, Glyma.09G098900, Glyma.09G100000, Glyma.09G102300, Glyma.09G104900, Glyma.09G107500, Glyma.09G108300, Glyma.09G109400, Glyma.09G111600, Glyma.09G114000, Glyma.09G114200, Glyma.09G114700, Glyma.09G116200, Glyma.09G117600, Glyma.09G118600, Glyma.09G120600, Glyma.09G121100, Glyma.09G121900, Glyma.09G123100, Glyma.09G123400, Glyma.09G126200, Glyma.09G128700,
Glyma.09G129100, Glyma.09G130800, Glyma.09G134500, Glyma.09G135400, Glyma.09G135900, Glyma.09G138500, Glyma.09G139800, Glyma.09G139900, Glyma.09G140900, Glyma.09G142600, Glyma.09G144700, Glyma.09G145900, Glyma.09G146000, Glyma.09G147400, Glyma.09G149500, Glyma.09G150400, Glyma.09G152700, Glyma.09G152900, Glyma.09G153000, Glyma.09G154300, Glyma.09G155800, Glyma.09G157700, Glyma.09G161300, Glyma.09G164600, Glyma.09G165600,
Glyma.09G166900, Glyma.09G168300, Glyma.09G169700, Glyma.09G172600, Glyma.09G174000, Glyma.09G174500, Glyma.09G174600, Glyma.09G175300, Glyma.09G175500, Glyma.09G175700, Glyma.09G175900, Glyma.09G176300, Glyma.09G177500, Glyma.09G179600, Glyma.09G180100, Glyma.09G182000, Glyma.09G184400, Glyma.09G185000, Glyma.09G187200, Glyma.09G187900, Glyma.09G190200, Glyma.09G193200, Glyma.09G196200, Glyma.09G197100, Glyma.09G199800,
Glyma.09G203200, Glyma.09G203400, Glyma.09G203900, Glyma.09G210100, Glyma.09G211500, Glyma.09G213300, Glyma.09G215900, Glyma.09G216000, Glyma.09G221800, Glyma.09G221900, Glyma.09G224700, Glyma.09G225600, Glyma.09G227100, Glyma.09G227500, Glyma.09G228600, Glyma.09G236300, Glyma.09G236500, Glyma.09G237100, Glyma.09G237700, Glyma.09G239300, Glyma.09G240400, Glyma.09G241300, Glyma.09G241700, Glyma.09G243100, Glyma.09G245300,
Glyma.09G246700, Glyma.09G246800, Glyma.09G247400, Glyma.09G247700, Glyma.09G248800, Glyma.09G250600, Glyma.09G254200, Glyma.09G256700, Glyma.09G256800, Glyma.09G257300, Glyma.09G258000, Glyma.09G259400, Glyma.09G260000, Glyma.09G260400, Glyma.09G263600, Glyma.09G264200, Glyma.09G264300, Glyma.09G264800, Glyma.09G267900, Glyma.09G269500, Glyma.09G272300, Glyma.09G272400, Glyma.09G275900, Glyma.09G276300, Glyma.09G282800,
Glyma.09G283200, Glyma.09G283300, Glyma.09G284300, Glyma.09G284500, Glyma.10G004700, Glyma.10G007300, Glyma.10G008100, Glyma.10G008800, Glyma.10G009200, Glyma.10G009800, Glyma.10G013300, Glyma.10G013400, Glyma.10G015000, Glyma.10G015700, Glyma.10G018700, Glyma.10G020100, Glyma.10G020300, Glyma.10G020600, Glyma.10G021600, Glyma.10G022300, Glyma.10G022700, Glyma.10G023400, Glyma.10G025900, Glyma.10G026000, Glyma.10G029000,
Glyma.10G029800, Glyma.10G030100, Glyma.10G030200, Glyma.10G031200, Glyma.10G031900, Glyma.10G032500, Glyma.10G033700, Glyma.10G035300, Glyma.10G037100, Glyma.10G038800, Glyma.10G040800, Glyma.10G042100, Glyma.10G042600, Glyma.10G044800, Glyma.10G045400, Glyma.10G047800, Glyma.10G048600, Glyma.10G052300, Glyma.10G052700, Glyma.10G056300, Glyma.10G057400, Glyma.10G057600, Glyma.10G059200, Glyma.10G059700, Glyma.10G060300,
Glyma.10G062300, Glyma.10G062800, Glyma.10G064000, Glyma.10G064300, Glyma.10G064500, Glyma.10G064900, Glyma.10G065000, Glyma.10G067600, Glyma.10G068500, Glyma.10G069200, Glyma.10G069800, Glyma.10G072200, Glyma.10G080300, Glyma.10G081900, Glyma.10G086700, Glyma.10G087000, Glyma.10G087900, Glyma.10G089300, Glyma.10G089600, Glyma.10G090700, Glyma.10G091200, Glyma.10G092900, Glyma.10G093300, Glyma.10G094000, Glyma.10G094200,
Glyma.10G094700, Glyma.10G096700, Glyma.10G098900, Glyma.10G100900, Glyma.10G101500, Glyma.10G102000, Glyma.10G102500, Glyma.10G106600, Glyma.10G107900, Glyma.10G109200, Glyma.10G111300, Glyma.10G112500, Glyma.10G112900, Glyma.10G115600, Glyma.10G116500, Glyma.10G119200, Glyma.10G120400, Glyma.10G122700, Glyma.10G123300, Glyma.10G126800, Glyma.10G127800, Glyma.10G128000, Glyma.10G130600, Glyma.10G131400, Glyma.10G133700,
Glyma.10G134800, Glyma.10G135200, Glyma.10G135500, Glyma.10G135600, Glyma.10G136500, Glyma.10G141600, Glyma.10G143600, Glyma.10G143800, Glyma.10G143900, Glyma.10G146000, Glyma.10G151600, Glyma.10G151700, Glyma.10G152600, Glyma.10G154000, Glyma.10G154400, Glyma.10G155300, Glyma.10G156300, Glyma.10G156400, Glyma.10G159600, Glyma.10G161000, Glyma.10G161200, Glyma.10G161900, Glyma.10G162100, Glyma.10G163100, Glyma.10G164500,
Glyma.10G167500, Glyma.10G168800, Glyma.10G169000, Glyma.10G177600, Glyma.10G178800, Glyma.10G179100, Glyma.10G183000, Glyma.10G185400, Glyma.10G186800, Glyma.10G187300, Glyma.10G190800, Glyma.10G191900, Glyma.10G198300, Glyma.10G198500, Glyma.10G201100, Glyma.10G206400, Glyma.10G208100, Glyma.10G208400, Glyma.10G213600, Glyma.10G213800, Glyma.10G214400, Glyma.10G217900, Glyma.10G218700, Glyma.10G218900, Glyma.10G220000,
Glyma.10G223100, Glyma.10G223300, Glyma.10G224300, Glyma.10G226700, Glyma.10G227500, Glyma.10G228800, Glyma.10G232300, Glyma.10G236300, Glyma.10G237200, Glyma.10G237600, Glyma.10G239800, Glyma.10G241100, Glyma.10G241400, Glyma.10G244400, Glyma.10G246100, Glyma.10G246300, Glyma.10G246400, Glyma.10G247600, Glyma.10G251400, Glyma.10G252600, Glyma.10G254300, Glyma.10G256500, Glyma.10G260800, Glyma.10G262400, Glyma.10G262700
